BCCIP: predicted functional interactions
Reactome functional interaction network. Organism: Homo sapiens.

- BCCIP has a predicted functional interaction (classifier score) with BARD1 (0.89), RPA1 (0.89), RPA4 (0.89).